Pentose and glucuronate interconversions - Alicyclobacillus cycloheptanicus
KEGG pathway acyc00040
Organism: Alicyclobacillus cycloheptanicus (Prokaryotes > Bacteria > Bacilli > Alicyclobacillus)
Genes are placed on KEGG's reference pathway by orthology. The organism may not use every step.
Class: Metabolism > Carbohydrate metabolism

## Glucuronate degradation, glucuronate => pyruvate + glyceraldehyde-3P (module M00061, complete in this genome)
1) D-Glucuronate <=> D-Fructuronate (R01482, EC 5.3.1.12). Catalysed by glucuronate isomerase: uxaC (JI721_12490).
2) D-Fructuronate <=> D-Mannonate. D-Mannonate + NAD+ <=> D-Fructuronate + NADH + H+ (R02454, EC 1.1.1.57). Catalysed by fructuronate reductase: JI721_03845.
3) D-Mannonate <=> 2-Dehydro-3-deoxy-D-gluconate. D-Mannonate <=> 2-Dehydro-3-deoxy-D-gluconate + H2O (R05606, EC 4.2.1.8). Catalysed by mannonate dehydratase: uxuA (JI721_03840).
4) 2-Dehydro-3-deoxy-D-gluconate <=> 2-Dehydro-3-deoxy-6-phospho-D-gluconate. ATP + 2-Dehydro-3-deoxy-D-gluconate <=> ADP + 2-Dehydro-3-deoxy-6-phospho-D-gluconate (R01541, EC 2.7.1.45). Catalysed by 2-dehydro-3-deoxygluconokinase: JI721_12480.
5) 2-Dehydro-3-deoxy-6-phospho-D-gluconate <=> Pyruvate + D-Glyceraldehyde 3-phosphate. 2-Dehydro-3-deoxy-6-phospho-D-gluconate <=> D-Glyceraldehyde 3-phosphate + Pyruvate (R05605, EC 4.1.2.14). Catalysed by 2-dehydro-3-deoxyphosphogluconate aldolase / (4S)-4-hydroxy-2-oxoglutarate aldolase: JI721_12485.

## Galacturonate degradation, bacteria, galacturonate => pyruvate + glyceraldehyde-3P (module M00631, complete in this genome)
1) D-Galacturonate <=> D-Tagaturonate (R01983, EC 5.3.1.12). Catalysed by glucuronate isomerase: uxaC.
2) D-Tagaturonate => D-Altronate. D-Altronate + NAD+ <=> D-Tagaturonate + NADH + H+ (R02555, EC 1.1.1.58). Catalysed by tagaturonate reductase: JI721_12475.
3) D-Altronate => 2-Dehydro-3-deoxy-D-gluconate. D-Altronate <=> 2-Dehydro-3-deoxy-D-gluconate + H2O (R01540, EC 4.2.1.7). Catalysed by altronate hydrolase: JI721_12470; altronate dehydratase small subunit: JI721_01515; altronate dehydratase large subunit: JI721_01510.
4) 2-Dehydro-3-deoxy-D-gluconate <=> 2-Dehydro-3-deoxy-6-phospho-D-gluconate. Reaction R01541 (JI721_12480), as in step 4 of module M00061.
5) 2-Dehydro-3-deoxy-6-phospho-D-gluconate <=> Pyruvate + D-Glyceraldehyde 3-phosphate. Reaction R05605 (JI721_12485), as in step 5 of module M00061.

## Further reactions
* D-Xylulose <=> D-Xylulose 5-phosphate. ATP + D-Xylulose <=> ADP + D-Xylulose 5-phosphate (R01639, EC 2.7.1.17). Catalysed by xylulokinase: xylB (JI721_05475).
* D-Glucose 1-phosphate => UDP-glucose. UTP + D-Glucose 1-phosphate <=> Diphosphate + UDP-glucose (R00289, EC 2.7.7.9). Catalysed by UTP--glucose-1-phosphate uridylyltransferase: galU (JI721_13240).
* L-Xylulose <=> L-Xylulose 1-phosphate. ATP + L-Xylulose <=> ADP + L-Xylulose 1-phosphate (R01902, EC 2.7.1.5). Catalysed by rhamnulokinase: JI721_10740.
* L-Xylulose <=> L-Lyxose (R01906, EC 5.3.1.-). Catalysed by L-rhamnose isomerase / sugar isomerase: rhaI (JI721_10750).
* D-Xylonate <=> 2-Dehydro-3-deoxy-D-xylonate. D-Xylonate <=> 2-Dehydro-3-deoxy-D-xylonate + H2O (R02429, EC 4.2.1.82). Catalysed by xylonate dehydratase: JI721_01560.
* 2-Dehydro-3-deoxy-D-xylonate => 2,5-Dioxopentanoate. 2-Dehydro-3-deoxy-D-xylonate <=> 2,5-Dioxopentanoate + H2O (R09186, EC 4.2.1.141). Catalysed by 2-dehydro-3-deoxy-D-arabinonate dehydratase: JI721_01530.
* 2,5-Dioxopentanoate => 2-Oxoglutarate. 2,5-Dioxopentanoate + NAD+ + H2O <=> 2-Oxoglutarate + NADH + H+ (R11768, EC 1.2.1.-). Catalysed by alpha-ketoglutaric semialdehyde dehydrogenase: JI721_01525, JI721_04810.
* D-Xylose <=> D-Xylulose (R01432, EC 5.3.1.5). Catalysed by xylose isomerase: xylA (JI721_05480).
* D-Ribulose 5-phosphate <=> D-Xylulose 5-phosphate (R01529, EC 5.1.3.1). Catalysed by ribulose-phosphate 3-epimerase: JI721_00765.

## Modules complete in this genome
* Glucuronate degradation, glucuronate => pyruvate + glyceraldehyde-3P (M00061)
* Galacturonate degradation, bacteria, galacturonate => pyruvate + glyceraldehyde-3P (M00631)
